# O-Antigen nucleotide sugar biosynthesis - Azospira restricta
KEGG pathway ares00541
Organism: Azospira restricta (Prokaryotes > Bacteria > Betaproteobacteria > Azospira)
Projected from a reference pathway through KEGG orthologs, so not all of it need apply to this organism.
Class: Metabolism > Glycan biosynthesis and metabolism

## ADP-LDmanHep biosynthesis, sedoheptulose-7P => ADP-LDmanHep (module M00064, complete in this genome)
1) Sedoheptulose 7-phosphate <=> D-glycero-beta-D-manno-Heptose 7-phosphate (R05645, EC 5.3.1.28). Catalysed by D-sedoheptulose 7-phosphate isomerase: IWH25_01525, IWH25_18750.
2) D-glycero-beta-D-manno-Heptose 7-phosphate => D-glycero-beta-D-manno-Heptose 1,7-bisphosphate. ATP + D-glycero-beta-D-manno-Heptose 7-phosphate <=> ADP + D-glycero-beta-D-manno-Heptose 1,7-bisphosphate (R05646, EC 2.7.1.167). Catalysed by D-glycero-beta-D-manno-heptose-7-phosphate kinase: rfaE1 (IWH25_10055).
3) D-glycero-beta-D-manno-Heptose 1,7-bisphosphate => D-glycero-beta-D-manno-Heptose 1-phosphate. D-glycero-beta-D-manno-Heptose 1,7-bisphosphate + H2O <=> D-glycero-beta-D-manno-Heptose 1-phosphate + Orthophosphate (R05647, EC 3.1.3.82). Catalysed by D-glycero-D-manno-heptose 1,7-bisphosphate phosphatase: gmhB (IWH25_00700), gmhB (IWH25_01545).
4) D-glycero-beta-D-manno-Heptose 1-phosphate => ADP-D-glycero-beta-D-manno-heptose. ATP + D-glycero-beta-D-manno-Heptose 1-phosphate <=> Diphosphate + ADP-D-glycero-beta-D-manno-heptose (R05644, EC 2.7.7.70). Catalysed by D-glycero-beta-D-manno-heptose 1-phosphate adenylyltransferase: rfaE2 (IWH25_18795).
5) ADP-D-glycero-beta-D-manno-heptose <=> ADP-L-glycero-beta-D-manno-heptose (R05176, EC 5.1.3.20). Catalysed by ADP-L-glycero-D-manno-heptose 6-epimerase: rfaD (IWH25_10060).

## CMP-KDO biosynthesis, ribulose-5P => CMP-KDO (module M00063, complete in this genome)
1) D-Ribulose 5-phosphate <=> D-Arabinose 5-phosphate. D-Arabinose 5-phosphate <=> D-Ribulose 5-phosphate (R01530, EC 5.3.1.13). Catalysed by arabinose-5-phosphate isomerase: IWH25_07675.
2) D-Arabinose 5-phosphate => 3-Deoxy-D-manno-octulosonate 8-phosphate. 3-Deoxy-D-manno-octulosonate 8-phosphate + Orthophosphate <=> Phosphoenolpyruvate + D-Arabinose 5-phosphate + H2O (R03254, EC 2.5.1.55). Catalysed by 2-dehydro-3-deoxyphosphooctonate aldolase (KDO 8-P synthase): kdsA (IWH25_14420).
3) 3-Deoxy-D-manno-octulosonate 8-phosphate => 3-Deoxy-D-manno-octulosonate. 3-Deoxy-D-manno-octulosonate 8-phosphate + H2O <=> 3-Deoxy-D-manno-octulosonate + Orthophosphate (R03350, EC 3.1.3.45). Catalysed by 3-deoxy-D-manno-octulosonate 8-phosphate phosphatase (KDO 8-P phosphatase): IWH25_07670.
4) 3-Deoxy-D-manno-octulosonate => CMP-3-deoxy-D-manno-octulosonate. CTP + 3-Deoxy-D-manno-octulosonate <=> Diphosphate + CMP-3-deoxy-D-manno-octulosonate (R03351, EC 2.7.7.38). Catalysed by 3-deoxy-manno-octulosonate cytidylyltransferase (CMP-KDO synthetase): kdsB (IWH25_08760).

## dTDP-L-Rha biosynthesis, Glc-1P => dTDP-L-Rha (module M00793, complete in this genome)
1) D-Glucose 1-phosphate => dTDP-glucose. dTTP + D-Glucose 1-phosphate <=> Diphosphate + dTDP-glucose (R02328, EC 2.7.7.24). Catalysed by glucose-1-phosphate thymidylyltransferase: rfbA (IWH25_01560).
2) dTDP-glucose => dTDP-4-oxo-6-deoxy-D-glucose. dTDP-glucose <=> dTDP-4-oxo-6-deoxy-D-glucose + H2O (R06513, EC 4.2.1.46). Catalysed by dTDP-glucose 4,6-dehydratase: rfbB (IWH25_01585).
3) dTDP-4-oxo-6-deoxy-D-glucose <=> dTDP-4-dehydro-beta-L-rhamnose (R06514, EC 5.1.3.13). Catalysed by dTDP-4-dehydrorhamnose 3,5-epimerase: rfbC (IWH25_01555).
4) dTDP-4-dehydro-beta-L-rhamnose => dTDP-L-rhamnose. dTDP-L-rhamnose + NADP+ <=> dTDP-4-dehydro-beta-L-rhamnose + NADPH + H+ (R02777, EC 1.1.1.133). Catalysed by dTDP-4-dehydrorhamnose reductase: rfbD (IWH25_01580).

## GDP-DDmanHep biosynthesis, sedoheptulose-7P => GDP-DDmanHep (module M01028, complete in this genome)
1) Sedoheptulose 7-phosphate <=> D-glycero-alpha-D-manno-Heptose 7-phosphate (R09769, EC 5.3.1.28). Catalysed by D-sedoheptulose 7-phosphate isomerase: IWH25_01525, IWH25_18750.
2) D-glycero-alpha-D-manno-Heptose 7-phosphate => D-glycero-alpha-D-manno-Heptose 1,7-bisphosphate. D-glycero-alpha-D-manno-Heptose 7-phosphate + ATP <=> D-glycero-alpha-D-manno-Heptose 1,7-bisphosphate + ADP (R09770, EC 2.7.1.168). Catalysed by D-glycero-alpha-D-manno-heptose-7-phosphate kinase: IWH25_01535.
3) D-glycero-alpha-D-manno-Heptose 1,7-bisphosphate => D-glycero-alpha-D-manno-Heptose 1-phosphate. D-glycero-alpha-D-manno-Heptose 1,7-bisphosphate + H2O <=> D-glycero-alpha-D-manno-Heptose 1-phosphate + Orthophosphate (R09771, EC 3.1.3.83). Catalysed by D-glycero-D-manno-heptose 1,7-bisphosphate phosphatase: gmhB.
4) D-glycero-alpha-D-manno-Heptose 1-phosphate => GDP-D-glycero-alpha-D-manno-heptose. D-glycero-alpha-D-manno-Heptose 1-phosphate + GTP <=> GDP-D-glycero-alpha-D-manno-heptose + Diphosphate (R09772, EC 2.7.7.71). Catalysed by D-glycero-alpha-D-manno-heptose 1-phosphate guanylyltransferase: IWH25_01540.

## GDP-L-Fuc biosynthesis, GDP-Man => GDP-L-Fuc (module M01016, complete in this genome)
1) GDP-mannose => GDP-4-dehydro-6-deoxy-D-mannose. GDP-mannose <=> GDP-4-dehydro-6-deoxy-D-mannose + H2O (R00888, EC 4.2.1.47). Catalysed by GDPmannose 4,6-dehydratase: gmd (IWH25_01570).
2) GDP-4-dehydro-6-deoxy-D-mannose => GDP-L-fucose. GDP-L-fucose + NADP+ <=> GDP-4-dehydro-6-deoxy-D-mannose + NADPH + H+ (R05692, EC 1.1.1.271). Catalysed by GDP-L-fucose synthase: IWH25_01565.

## CMP-Leg5Ac7Ac biosynthesis, UDP-BacNAc4NAc => CMP-Leg5Ac7Ac (module M01011, partly present)
1) UDP-N,N'-diacetylbacillosamine => 2,4-Diacetamido-2,4,6-trideoxy-D-mannopyranose. UDP-N,N'-diacetylbacillosamine + H2O <=> UDP + 2,4-Diacetamido-2,4,6-trideoxy-D-mannopyranose (R10187, EC 3.2.1.184). Catalysed by GDP/UDP-N,N'-diacetylbacillosamine 2-epimerase (hydrolysing): neuC (IWH25_01420).
2) 2,4-Diacetamido-2,4,6-trideoxy-D-mannopyranose => N,N'-Diacetyllegionaminate. 2,4-Diacetamido-2,4,6-trideoxy-D-mannopyranose + Phosphoenolpyruvate + H2O <=> N,N'-Diacetyllegionaminate + Orthophosphate (R10304, EC 2.5.1.101). Catalysed by N,N'-diacetyllegionaminate synthase: neuB (IWH25_01425).
3) N,N'-Diacetyllegionaminate => CMP-N,N'-diacetyllegionaminate. Reaction R10182. No gene is listed for this step.

## Further reactions
* UDP-glucose => UDP-glucuronate. UDP-glucose + H2O + 2 NAD+ <=> UDP-glucuronate + 2 NADH + 2 H+ (R00286, EC 1.1.1.22). Catalysed by UDPglucose 6-dehydrogenase: IWH25_01590.
* CDP-4-dehydro-6-deoxy-D-glucose => CDP-4-dehydro-3,6-dideoxy-D-glucose. CDP-4-dehydro-3,6-dideoxy-D-glucose + NAD+ + H2O <=> CDP-4-dehydro-6-deoxy-D-glucose + NADH + H+ (R03391, EC 1.17.1.1). Catalysed by CDP-4-dehydro-6-deoxyglucose reductase, E3: IWH25_02360.
* CDP-4-dehydro-6-deoxy-D-glucose => CDP-4-dehydro-3,6-dideoxy-D-glucose. CDP-4-dehydro-3,6-dideoxy-D-glucose + NADP+ + H2O <=> CDP-4-dehydro-6-deoxy-D-glucose + NADPH + H+ (R03392, EC 1.17.1.1). Catalysed by CDP-4-dehydro-6-deoxyglucose reductase, E3: IWH25_02360.
* D-Mannose 1-phosphate <=> GDP-mannose. GTP + D-Mannose 1-phosphate <=> Diphosphate + GDP-mannose (R00885, EC 2.7.7.13). Catalysed by mannose-1-phosphate guanylyltransferase / mannose-6-phosphate isomerase: IWH25_01575.
* D-Glucose 1-phosphate <=> UDP-glucose. UTP + D-Glucose 1-phosphate <=> Diphosphate + UDP-glucose (R00289, EC 2.7.7.9). Catalysed by UTP--glucose-1-phosphate uridylyltransferase: galU (IWH25_13085).
* N-Acetyl-alpha-D-glucosamine 1-phosphate => UDP-N-acetyl-alpha-D-glucosamine. UTP + N-Acetyl-alpha-D-glucosamine 1-phosphate <=> Diphosphate + UDP-N-acetyl-alpha-D-glucosamine (R00416, EC 2.7.7.23). Catalysed by bifunctional UDP-N-acetylglucosamine pyrophosphorylase / glucosamine-1-phosphate N-acetyltransferase: glmU (IWH25_05805).

## Modules complete in this genome
* CMP-KDO biosynthesis, ribulose-5P => CMP-KDO (M00063)
* ADP-LDmanHep biosynthesis, sedoheptulose-7P => ADP-LDmanHep (M00064)
* dTDP-L-Rha biosynthesis, Glc-1P => dTDP-L-Rha (M00793)
* GDP-L-Fuc biosynthesis, GDP-Man => GDP-L-Fuc (M01016)
* GDP-DDmanHep biosynthesis, sedoheptulose-7P => GDP-DDmanHep (M01028)
